One subsystem of EMBL GEMs Streptomyces lydicus 103, a genome-scale metabolic model of Streptomyces lydicus 103: 17 reactions and 3 genes.
The model file names no subsystems; reactions are grouped by the subsystem or pathway that their identifiers have in BiGG, VMH, KEGG or MetaCyc, so a group may be only a fragment of its pathway.

- 2-Dehydro-D-gluconate [extracellular space] <=> 2-Dehydro-D-gluconate [periplasm]. Ketogluconate transport via diffusion  extracellular to periplasm, no gene assigned.
- 4-Hydroxybenzaldehyde [extracellular space] <=> 4-Hydroxybenzaldehyde [periplasm]. 4-hydroxybenzaldehyde transport via diffusion (extracellular to periplasm), encoded by WP_069572217.1.
- 4-Hydroxybenzoate [extracellular space] <=> 4-Hydroxybenzoate [periplasm]. 4-Hydroxybenzoate transport (extracellular), encoded by WP_069572217.1.
- N-Acetylneuraminate [extracellular space] <=> N-Acetylneuraminate [periplasm]. N-acetylneuraminate transport via diffusion (extracellular to periplasm), no gene assigned.
- Arsenate [extracellular space] <=> Arsenate [periplasm]. Arsenate transporter (extracellular to periplasm), encoded by WP_069572217.1.
- Benzyl alcohol [periplasm] <=> Benzyl alcohol [extracellular space]. Benzyl alcohol transport via diffusion (extraorganism to periplasm), encoded by WP_069572217.1.
- Benzoate [extracellular space] <=> Benzoate [periplasm]. Benzoate transport via diffusion (extracellular to periplasm), encoded by WP_069572217.1.
- Choline sulfate [extracellular space] <=> Choline sulfate [periplasm]. CHOLS LPAREN ex RPAREN, encoded by WP_069566853.1.
- Deoxyadenosine [extracellular space] <=> Deoxyadenosine [periplasm]. Deoxyadenosine transport via diffusion (extracellular to periplasm), no gene assigned.
- Deoxycytidine [extracellular space] <=> Deoxycytidine [periplasm]. Deoxycytidine transport via diffusion (extracellular to periplasm), no gene assigned.
- Guanine [extracellular space] <=> Guanine [periplasm]. Guanine transport via diffusion (extracellular to periplasm), encoded by WP_069572217.1.
- 4-Hydroxyphenylacetate [extracellular space] <=> 4-Hydroxyphenylacetate [periplasm]. 4-hydroxyphenylacetate transport via diffusion (extracellular to periplasm), encoded by WP_069567571.1.
- Inosine [extracellular space] <=> Inosine [periplasm]. Inosine transport via diffusion (extracellular to periplasm), no gene assigned.
- L-Cysteate [extracellular space] <=> L-Cysteate [periplasm]. L-cysteate transport via ABC system  (extracellular to periplasm), encoded by WP_069572217.1.
- Oxalate [extracellular space] <=> Oxalate [periplasm]. Oxalate:Formate antiporter (extracellular to periplasm), encoded by WP_069572217.1.
- Protoheme [periplasm] => Protoheme [extracellular space]. Protoheme transport irreversible out via diffusion (periplasm to extracellular), no gene assigned.
- Toluene [extracellular space] <=> Toluene [periplasm]. Toluene  outer membrane porin transport, encoded by WP_069572217.1.

Genes: WP_069572217.1, WP_069566853.1, WP_069567571.1

Subsystem: Transport, Outer Membrane